Clusters of the STRING functional association network
Organism: Arabidopsis thaliana
Each line gives the genes, then the name.

WRKY38, WRKY54, WRKY36, WRKY62, WRKY59, WRKY17 -> WRKY transcription factor, plant
T13M22.4, RTE1, EIL2, EIL3, EIN3, SPDSYN2, ARD1, ETO1, ERF2, SAM2, SAM1, ETR1, ERS2, CTR1, ACS2, ACS1, ACO4, ETR2, F2P24.4, ACS5, ERS1, ACO2, ACS4, EBF2, MTN2, ARD2, ARD4, ERF1B, ARD3, SPMS, SAMDC1, MTK, EIL5, K19P17.1, ETP1, ETP2, SAMDC3, ERF106, ACS9, SAMDC2, EIN2, ACS11, ACS6, RTH, METK3, EBF1, EIL1, ACS7, ACS8, MTN1, EIN4, SPDSYN1, T6P5.3, ACO1-2, T4E14.7 -> Cysteine and methionine metabolism, and Negative regulation of ethylene-activated signaling pathway
T13M22.4, SPDSYN2, ARD1, SAM2, SAM1, ACS2, ACS1, ACO4, F2P24.4, ACO2, ACS4, MTN2, ARD2, ARD4, ARD3, SPMS, SAMDC1, MTK, K19P17.1, SAMDC3, ERF106, ACS9, SAMDC2, ACS11, ACS6, METK3, ACS7, ACS8, MTN1, SPDSYN1, T6P5.3, ACO1-2, T4E14.7 -> Ethylene biosynthesis, and L-methionine salvage from methylthioadenosine
SPDSYN2, SAM2, SAM1, ACS2, ACS1, ACO4, F2P24.4, ACO2, ACS4, MTN2, SPMS, SAMDC1, SAMDC3, ERF106, ACS9, SAMDC2, ACS11, ACS6, METK3, ACS7, ACS8, MTN1, SPDSYN1, ACO1-2, T4E14.7 -> Ethylene biosynthesis, and Polyamine biosynthesis
SPDSYN2, SAM2, SAM1, ACS2, ACS1, ACO4, ACO2, MTN2, SPMS, SAMDC1, SAMDC3, ACS9, SAMDC2, ACS6, METK3, ACS8, MTN1, SPDSYN1 -> Polyamine biosynthesis, and Fruit ripening
SPDSYN2, SAM2, SAM1, SPMS, SAMDC1, SAMDC3, SAMDC2, METK3, ACS8, SPDSYN1 -> Spermidine biosynthesis, and S-adenosylmethionine synthetase, central domain
SPDSYN2, SAM2, SAMDC3, SAMDC2, SPDSYN1 -> Spermidine biosynthesis
B3H695_ARATH, B3H703_ARATH, F20N2.31, LBD15, LBD13, MNL12.3 -> Slx1-Slx4 complex, and Fanconi Anemia Pathway
ACS2, ACS1, ACO4, ACO2, ACS6 -> Fruit ripening, and Detection of ethylene stimulus
F2P24.4, ACS4, ERF106, ACS11, ACS7, ACO1-2, T4E14.7 -> Ethylene biosynthesis, and Ethylene-responsive transcription factor
ARD1, ARD2, ARD4, ARD3, MTK, K19P17.1, T6P5.3 -> L-methionine salvage from methylthioadenosine
RTE1, EIL2, EIL3, EIN3, ETO1, ERF2, ETR1, ERS2, CTR1, ETR2, ACS5, ERS1, EBF2, ERF1B, EIL5, ETP1, ETP2, EIN2, RTH, EBF1, EIL1, EIN4 -> Negative regulation of ethylene-activated signaling pathway, and Ethylene insensitive 3
RTE1, EIN3, ETO1, ETR1, ERS2, CTR1, ETR2, ACS5, ERS1, EBF2, ETP1, ETP2, EIN2, RTH, EBF1, EIL1, EIN4 -> Mixed, incl. Ethylene signaling pathway, and Protein of unknown function (DUF778)
EIN3, ETR1, ERS2, CTR1, ETR2, EBF2, ETP1, ETP2, EIN2, EBF1, EIL1 -> Ethylene signaling pathway, and Ethylene insensitive 3
EIN3, ETR1, ERS2, CTR1, EIN2, EBF1 -> Ethylene signaling pathway, and Ethylene insensitive 3
EIL2, EIL3, ERF2, ERF1B, EIL5 -> Ethylene insensitive 3, and Induced systemic resistance, jasmonic acid mediated signaling pathway
SAMDC4, DOF2.1, SAC51, LOG4, BHLH32, ACL5, LHW -> Mixed, incl. Spermine synthase activity, and Transcription factor SAC51-like
NAC016, T5J8.20, NAC029, XTH24, T1P17-2, THI2.2, SGR2, SAG20, AGL27, AT5G22070, DPBF4, SAG18, SAG12, NAC92, RHG1A, SWEET15, NAC59, F8F6.240, Q9SGN5_ARATH, F23H14.7, GATA13, T4C9.230, T25N20.19, SAG13 -> Mixed, incl. Aging, and Positive regulation of leaf senescence
NAC016, NAC029, XTH24, THI2.2, SAG20, AT5G22070, DPBF4, SAG18, SAG12, NAC92, RHG1A, SWEET15, NAC59, F23H14.7, GATA13, SAG13 -> Mixed, incl. Aging, and Positive regulation of DNA-binding transcription factor activity
NAC016, NAC029, XTH24, SAG20, DPBF4, SAG12, NAC92, RHG1A, SWEET15, F23H14.7, SAG13 -> Mixed, incl. Aging, and Positive regulation of leaf senescence
XTH24, SAG12, NAC92, SWEET15, SAG13 -> Floral organ senescence, and Plant-type cell wall loosening
SGR2, AGL27, F8F6.240, Q9SGN5_ARATH, T25N20.19 -> Mixed, incl. Negative regulation of tetrapyrrole metabolic process, and Floral meristem determinacy
IAA19, HY5, YUC9, PIF3, PHYA, PHYB, PHYD, PHYE, COP1, ATHB-4, PHOT2, HAT4, XTH15, CRY1, BHLH72, CRYD, PIF5, BHLH63, PIF6, PIL1, FHY1-2, HYH, PIF4, ADO2, IAA29, SPA4, CRY2, HFR1, RUP2, UVR8, RGL3, RUP1, LAF1, YUC8, SPA1, SPA2, ARF6 -> Mixed, incl. Phytochrome signaling pathway to turn on photomorphogenesis, and Photoreceptor protein
HY5, PIF3, PHYA, PHYB, PHYD, PHYE, COP1, PHOT2, CRY1, CRYD, BHLH63, PIF6, FHY1-2, HYH, ADO2, SPA4, CRY2, HFR1, RUP2, UVR8, RUP1, LAF1, SPA1, SPA2 -> Photoreceptor protein, and Phytochrome signaling pathway to turn on photomorphogenesis
HY5, PIF3, PHYA, COP1, CRY1, FHY1-2, HYH, SPA4, HFR1, RUP2, UVR8, RUP1, LAF1, SPA1, SPA2 -> Phytochrome signaling pathway to turn on photomorphogenesis, and WD repeat-containing protein RUP1/2
HY5, COP1, CRY1, HYH, RUP1, SPA1, SPA2 -> Mixed, incl. Transcriptional activator Hac1/HY5, and WD-repeat protein SPA1/2/3/4
PIF3, PHYA, FHY1-2, HFR1, LAF1 -> Far-red light signaling pathway, and Response to immobilization stress
PHYD, PHYE, PHOT2, CRYD, ADO2 -> Photoreceptor protein
IAA19, HAT4, XTH15, PIF5, PIL1, PIF4, IAA29, RGL3, YUC8, ARF6 -> Mixed, incl. Transcription factor PIF3-like, and Response to cyclopentenone
IAA19, PIF4, IAA29, YUC8, ARF6 -> Response to cyclopentenone, and Regulation of auxin biosynthetic process
LNK1, LNK2, RVE1, ELF4, COL1, ELF3, CCA1, APRR5, RVE4, RVE3, LHY, RVE6, APRR9, COR27, YAK1, RVE8, APRR7, ADO1, LNK4, LNK3, APRR1, LWD1, APRR3, LUX -> Biological rhythms, and LNK family
LNK1, LNK2, ELF4, ELF3, CCA1, APRR5, RVE4, LHY, RVE6, APRR9, RVE8, APRR7, ADO1, LNK4, LNK3, APRR1, APRR3, LUX -> Biological rhythms, and LNK family
LNK1, ELF4, ELF3, CCA1, APRR5, LHY, APRR9, RVE8, APRR7, LUX -> Biological rhythms
ELF4, ELF3, CCA1, APRR7, LUX -> Mixed, incl. Protein EARLY FLOWERING 3-like, and Negative regulation of circadian rhythm
F14M4.15, SVR3, FTSH2, IF3-2, P67, SVR1, IF3-4, SCPL15, SCPL2, SCPL21, FUG1 -> Mixed, incl. Translation initiation factor 3, C-terminal, and BipA, domain V
CSU2, CIP7, CIP8, CSU1, BBX22 -> Mixed, incl. Metabolism of nitric oxide: NOS3 activation and regulation, and Negative regulation of ubiquitin protein ligase activity
SVR3, FTSH2, P67, SVR1, IF3-4, FUG1 -> Mixed, incl. BipA, domain V, and Translation initiation factor 3, C-terminal
BBX19, COL11, GATA2, BBX26, BBX28, BBX23, BBX20, MIP1A, BBX29, F16B22.19, COL6, COL16, BBX24, COL2, COL7, COL5, AGL31, COL12, BBX32, T21E18.3, BBX21, MIP1B, BBX25, BBX18, COL3 -> B-box-type zinc finger
BBX19, GATA2, BBX26, BBX28, BBX23, BBX20, MIP1A, BBX29, COL6, COL16, BBX24, COL2, COL7, BBX32, BBX21, MIP1B, BBX25, BBX18, COL3 -> B-box-type zinc finger
BBX19, BBX26, MIP1A, BBX29, COL6, BBX24, COL7, BBX32, BBX21, BBX18, COL3 -> B-box-type zinc finger
